Organism: Bambusicola thoracicus. Proteins placed by automatic annotation (unreviewed entries).

Sub-pathway: pyridoxal 5'-phosphate from pyridoxal
Step 1 of 1: pyridoxal kinase (EC 2.7.1.35). Genes: CIB84_000410 (A0A2P4THJ0)
  pyridoxal + ATP = pyridoxal 5'-phosphate + ADP + H(+) [RHEA:10224]
  pyridoxamine + ATP = pyridoxamine 5'-phosphate + ADP + H(+) [RHEA:25104]
  pyridoxine + ATP = pyridoxine 5'-phosphate + ADP + H(+) [RHEA:25108]

Not placed at a step:
Other members. Genes: CIB84_015621 (A0A2P4S937)

Pathway: pyridoxal 5'-phosphate salvage (cofactor metabolism) in Bambusicola thoracicus.
